Organism: Acer truncatum
Source: MapMan bin assignment (PLAZA 5.0)

Genes assigned to this bin (4):
Atru.chr4.2002 Atru.chr8.316 Atru.chr8.315 Atru.chr11.1422

MapMan bin: Solute transport > carrier-mediated transport > IT superfamily > phosphate transporter (PHO)
Identifier: 24.2.7.4
Parent bin: Solute transport > carrier-mediated transport > IT superfamily
